Organism: Danio rerio

Receptors in cell-cell communication lists:
cd28: listed by ConnectomeDB2025; inferred from the human pair; PMID 31061392
neo1a: listed by ConnectomeDB2025; inferred from the human pair; PMID 19944164
si:ch211-241b2.5: listed by ConnectomeDB2025; inferred from the human pair; PMID 24752301

Ligand: rgmb